Organism: Secale cereale
Source: MapMan bin assignment (PLAZA 5.0)

Genes assigned to this bin (2):
- GWHGASIY011044
- GWHGASIY011042

MapMan bin: RNA processing > organelle machinery > plastidial mRNA stabilisation > ribonucleoprotein (CP33b)
Identifier: 16.11.2.4
Parent bin: RNA processing > organelle machinery > plastidial mRNA stabilisation
